L-methionine biosynthesis via de novo pathway in Winmispira thermophila DSM 6578

Class: Amino-acid biosynthesis. Proteins placed by automatic annotation (unreviewed entries).

Sub-pathway: L-homoserine from L-aspartate
Step 1 of 3: aspartate kinase (EC 2.7.2.4). Genes: Spith_0568 (G0G9U8), Spith_0053 (G0GBI1)
  L-aspartate + ATP = 4-phospho-L-aspartate + ADP [RHEA:23776]
Step 2 of 3: aspartate-semialdehyde dehydrogenase (EC 1.2.1.11). Genes: asd (Spith_1966, G0GDU4)
  L-aspartate 4-semialdehyde + phosphate + NADP(+) = 4-phospho-L-aspartate + NADPH + H(+) [RHEA:24284]
Step 3 of 3: homoserine dehydrogenase (EC 1.1.1.3). Genes: Spith_0178 (G0GCP6)
  L-homoserine + NADP(+) = L-aspartate 4-semialdehyde + NADPH + H(+) [RHEA:15761]

Sub-pathway: L-methionine from L-homocysteine (MetE route)
Step 1 of 1: 5-methyltetrahydropteroyltriglutamate--homocysteine S-methyltransferase (EC 2.1.1.14). Genes: metE (Spith_1727, G0GBX6)
  5-methyltetrahydropteroyltri-L-glutamate + L-homocysteine = tetrahydropteroyltri-L-glutamate + L-methionine [RHEA:21196]

Sub-pathway: L-methionine from L-homocysteine (MetH route)
Step 1 of 1: methionine synthase (EC 2.1.1.13). Genes: Spith_0199 (G0GCR7)
  (6S)-5-methyl-5,6,7,8-tetrahydrofolate + L-homocysteine = (6S)-5,6,7,8-tetrahydrofolate + L-methionine [RHEA:11172]

Sub-pathway: O-acetyl-L-homoserine from L-homoserine
Step 1 of 1: homoserine O-acetyltransferase (EC 2.3.1.31). Genes: metXA (Spith_1383, G0GFV4)
  L-homoserine + acetyl-CoA = O-acetyl-L-homoserine + CoA [RHEA:13701]
